# Vesicle trafficking > post-Golgi trafficking > clathrin coated vesicle (CCV) machinery > TPLATE cargo co-adaptor complex > component LOLITA

Organism: Spirodela polyrhiza
Source: MapMan bin assignment (PLAZA 5.0)

Genes assigned to this bin (1):
- Spipo7G0059500

Identifier: 22.3.1.7.3
Parent bin: Vesicle trafficking > post-Golgi trafficking > clathrin coated vesicle (CCV) machinery > TPLATE cargo co-adaptor complex
